Organism: Triticum turgidum
Source: MapMan bin assignment (PLAZA 5.0)

Genes assigned to this bin (2):
- TRITD6Bv1G194980
- TRITD6Av1G199660

MapMan bin: Nutrient uptake > nitrogen assimilation > nitrate assimilation > nitrite reductase
Identifier: 25.1.3.2
Parent bin: Nutrient uptake > nitrogen assimilation > nitrate assimilation
